Pentose and glucuronate interconversion in Algoriphagus machipongonensis

Class: Carbohydrate metabolism. Proteins placed by automatic annotation (unreviewed entries).

Member: mannonate dehydratase (EC 4.2.1.8). Genes: uxuA (ALPR1_10395, A3HS00)
  D-mannonate = 2-dehydro-3-deoxy-D-gluconate + H2O [RHEA:20097]
Member: glucuronate isomerase (EC 5.3.1.12). Genes: uxaC (ALPR1_10405, A3HS02)
  aldehydo-D-galacturonate = keto-D-tagaturonate [RHEA:27702]
  D-glucuronate = D-fructuronate [RHEA:13049]
